Clusters of the STRING functional association network
Organism: Capsicum annuum
Each line gives the genes, then the name.

T459_25682, T459_18901, T459_18897, T459_31628, T459_18900, An.1 -> Cellular anion homeostasis, and Annexin D, plant
T459_28503, T459_34133, T459_29829, T459_25775, T459_05863 -> Plastid rRNA transcription, and Hsp70 protein binding
T459_26629, T459_24660, T459_28111, T459_28494, T459_31354, T459_04790, T459_06949, T459_06605, T459_09860, T459_14085, T459_14086, T459_09059, T459_08199, T459_11824, T459_17915, T459_18394, T459_20868, T459_25657, T459_20843, T459_28518, T459_34488, T459_33123, T459_33185, T459_30245, T459_26966, T459_27386, T459_25707, T459_25708, T459_26026, T459_22731, T459_22730, T459_22984, T459_23106, T459_23477, T459_23592, T459_22297, T459_19564, T459_20887, T459_15731, T459_15871, T459_15823, T459_15993, T459_14109, T459_11112, T459_11945, T459_13098, T459_13446, T459_06762, T459_06955, T459_06954, T459_00011, T459_00246, T459_01277, T459_03466, T459_03684, T459_03763 -> Protein targeting to mitochondrion, and Porin, eukaryotic type
T459_26629, T459_24660, T459_28111, T459_31354, T459_09860, T459_14085, T459_14086, T459_09059, T459_08199, T459_17915, T459_20868, T459_25657, T459_20843, T459_28518, T459_33185, T459_30245, T459_27386, T459_25707, T459_25708, T459_26026, T459_22731, T459_22730, T459_22984, T459_23106, T459_22297, T459_20887, T459_14109, T459_11945, T459_00011, T459_00246, T459_01277, T459_03684, T459_03763 -> TIM23 mitochondrial import inner membrane translocase complex, and Tim10-like
T459_24660, T459_28111, T459_31354, T459_14085, T459_14086, T459_09059, T459_08199, T459_20843, T459_33185, T459_27386, T459_25708, T459_26026, T459_22731, T459_22730, T459_22297, T459_20887, T459_14109, T459_00246, T459_01277, T459_03684, T459_03763 -> TIM23 mitochondrial import inner membrane translocase complex
T459_24660, T459_28111, T459_14085, T459_14086, T459_09059, T459_08199, T459_20843, T459_33185, T459_25708, T459_22731, T459_22297, T459_20887, T459_14109, T459_00246, T459_01277, T459_03763 -> TIM23 mitochondrial import inner membrane translocase complex
T459_24660, T459_14085, T459_14086, T459_08199, T459_33185, T459_25708, T459_22297, T459_20887, T459_14109, T459_00246, T459_03763 -> TIM23 mitochondrial import inner membrane translocase complex
T459_24660, T459_14085, T459_08199, T459_33185, T459_22297 -> TIM23 mitochondrial import inner membrane translocase complex
T459_26629, T459_20868, T459_25657, T459_28518, T459_22984, T459_23106 -> Mitochondrial import inner membrane translocase subunit TIM22, and Tim10-like
T459_28494, T459_04790, T459_06605, T459_11824, T459_18394, T459_34488, T459_33123, T459_23477, T459_23592, T459_19564, T459_15731, T459_15871, T459_15823, T459_15993, T459_11112, T459_13098, T459_06762, T459_03466 -> Outer mitochondrial membrane protein complex, and Porin, eukaryotic type
T459_28494, T459_18394, T459_34488, T459_15731, T459_15871, T459_15823, T459_15993, T459_11112, T459_13098, T459_06762 -> Outer mitochondrial membrane protein complex
T459_28494, T459_18394, T459_15731, T459_11112, T459_06762 -> Tom40, and SAM complex
T459_34488, T459_15871, T459_15823, T459_15993, T459_13098 -> Tom40, and SAM complex
T459_33294, T459_03190, T459_04206, T459_10636, T459_14195, T459_14312, T459_17195, T459_28510, T459_20581, T459_20639, T459_14314, T459_15093, T459_03187 -> Cysteine alpha-hairpin motif superfamily, and Respiratory chain complex IV assembly
T459_33294, T459_04206, T459_10636, T459_14195, T459_17195, T459_28510, T459_20639, T459_15093 -> Cytochrome c oxidase copper chaperone, and Respiratory chain complex IV assembly
T459_01401, T459_24850, T459_23930, T459_27825, T459_31165, T459_29369, T459_25632, T459_04475, T459_09735, T459_09199, HIR4, T459_12034, T459_16653, T459_01923, T459_30520, T459_30519, T459_27315, T459_27316, T459_28381, T459_28905, T459_25396, T459_25640, T459_25638, T459_23000, T459_23780, T459_21373, T459_20256, T459_16430, T459_17289, T459_17290, T459_17309, T459_17730, T459_17950, T459_18396, T459_15047, T459_12057, T459_12268, T459_12267, T459_13200, T459_13333, T459_13416, T459_08519, T459_09058, T459_09712, T459_04672, T459_04673, T459_04791, T459_06249, T459_06251, T459_06821, T459_06935, T459_06929, T459_07022, T459_03023 -> Mitochondrial calcium ion transport, and Multivesicular body assembly
T459_01401, T459_24850, T459_23930, T459_31165, T459_29369, T459_25632, T459_04475, T459_09735, T459_09199, HIR4, T459_12034, T459_16653, T459_01923, T459_30520, T459_30519, T459_27315, T459_28381, T459_28905, T459_25396, T459_25640, T459_25638, T459_23000, T459_23780, T459_21373, T459_20256, T459_16430, T459_17289, T459_17290, T459_17309, T459_17730, T459_17950, T459_18396, T459_15047, T459_12057, T459_12268, T459_12267, T459_13200, T459_13416, T459_08519, T459_09058, T459_09712, T459_04672, T459_04673, T459_04791, T459_06249, T459_06251, T459_06821, T459_07022, T459_03023 -> Mitochondrial calcium ion transport, and Multivesicular body assembly
T459_24850, T459_23930, T459_31165, T459_29369, T459_25632, T459_09735, T459_09199, HIR4, T459_12034, T459_16653, T459_01923, T459_30520, T459_30519, T459_27315, T459_28381, T459_28905, T459_25396, T459_25640, T459_25638, T459_23000, T459_23780, T459_21373, T459_20256, T459_16430, T459_17289, T459_17290, T459_17309, T459_17730, T459_17950, T459_15047, T459_12057, T459_12268, T459_12267, T459_08519, T459_09058, T459_09712, T459_04791, T459_07022, T459_03023 -> Mitochondrial calcium ion transport
T459_24850, T459_23930, T459_29369, T459_25632, T459_09735, T459_09199, HIR4, T459_12034, T459_16653, T459_01923, T459_30520, T459_30519, T459_28381, T459_28905, T459_25396, T459_25640, T459_25638, T459_23000, T459_23780, T459_21373, T459_20256, T459_16430, T459_17289, T459_17309, T459_17730, T459_15047, T459_12057, T459_12268, T459_12267, T459_08519, T459_09058, T459_09712, T459_04791, T459_07022 -> Mitochondrial calcium ion transport
T459_24850, T459_23930, T459_29369, T459_25632, T459_09735, HIR4, T459_12034, T459_16653, T459_01923, T459_30520, T459_30519, T459_28381, T459_28905, T459_25396, T459_25640, T459_25638, T459_23000, T459_23780, T459_21373, T459_20256, T459_17289, T459_17309, T459_15047, T459_12057, T459_12268, T459_12267, T459_09058, T459_04791, T459_07022 -> Mitochondrial calcium ion transport
T459_24850, T459_23930, T459_29369, T459_25632, T459_09735, HIR4, T459_12034, T459_01923, T459_30520, T459_28905, T459_25396, T459_25640, T459_25638, T459_23000, T459_23780, T459_20256, T459_17289, T459_17309, T459_15047, T459_12268, T459_12267, T459_09058, T459_04791, T459_07022 -> Mitochondrial calcium ion transport
T459_24850, T459_23930, T459_29369, T459_25632, T459_12034, T459_30520, T459_25396, T459_25640, T459_25638, T459_23000, T459_23780, T459_20256, T459_17289, T459_17309, T459_15047, T459_12268, T459_12267, T459_09058, T459_07022 -> Mitochondrial calcium ion transport
T459_24850, T459_23930, T459_25632, T459_12034, T459_25396, T459_25640, T459_25638, T459_23000, T459_23780, T459_20256, T459_17309, T459_15047, T459_09058 -> Prohibitin, and m-AAA complex
T459_23930, T459_25396, T459_25640, T459_25638, T459_09058 -> m-AAA complex, and Prohibitin
T459_24850, T459_12034, T459_23780, T459_20256, T459_17309, T459_15047 -> Prohibitin, and Peptidase, FtsH
T459_29369, T459_30520, T459_17289, T459_12268, T459_12267 -> Chloroplast protein-transporting ATPase activity
T459_01401, T459_04475, T459_18396, T459_13200, T459_13416, T459_04672, T459_04673, T459_06249, T459_06251, T459_06821 -> Uniplex complex, and Multivesicular body assembly
T459_04475, T459_18396, T459_13200, T459_04672, T459_06821 -> Uniplex complex
T459_30279, T459_23546, T459_23912, T459_23913, T459_20119, T459_15842, T459_16195, T459_16196, T459_13301, T459_06563 -> tRNA dimethylallyltransferase activity, and GTPase HflX
T459_23913, T459_15842, T459_16195, T459_13301, T459_06563 -> GTPase HflX, and AMP dimethylallyltransferase activity
T459_27754, ATPase, UPA18, T459_16239, T459_09855, T459_06043, T459_03908 -> Mixed, incl. Peptidase, FtsH, and Sucrose transport
nad4L, nad9, T459_21855, T459_01412, T459_03167, T459_29172, T459_29094, T459_06619, T459_34492, T459_09765, T459_09498, T459_08898, T459_07933, T459_00387, T459_00826, T459_14281, T459_16791, T459_35261, Nad1, T459_34033, T459_32855, T459_31611, T459_29917, T459_30097, Nad7, T459_30218, T459_30673, T459_31186, T459_31464, Nad2, T459_28949, T459_28898, T459_25187, T459_25312, T459_25440, T459_25439, T459_25468, T459_23558, T459_23607, T459_22106, Nad5, Nad3, T459_19659, T459_20033, T459_16570, T459_17211, Nad4, T459_13661, T459_11763, T459_12022, T459_07592, T459_09783, T459_10997, T459_04759, T459_04960, T459_06536, T459_06898 -> Ubiquinone, and Acyl carrier protein (ACP)
nad4L, nad9, T459_01412, T459_03167, T459_29172, T459_29094, T459_06619, T459_34492, T459_09765, T459_09498, T459_08898, T459_07933, T459_00387, T459_00826, T459_14281, T459_35261, Nad1, T459_34033, T459_32855, T459_29917, T459_30097, Nad7, T459_30218, T459_30673, T459_31186, T459_31464, Nad2, T459_28949, T459_28898, T459_25187, T459_25312, T459_25440, T459_25439, T459_25468, T459_23558, T459_23607, T459_22106, Nad5, Nad3, T459_19659, T459_16570, T459_17211, Nad4, T459_13661, T459_11763, T459_07592, T459_09783, T459_10997, T459_04759, T459_04960, T459_06536, T459_06898 -> Ubiquinone, and Acyl binding
nad4L, nad9, T459_01412, T459_03167, T459_29172, T459_29094, T459_06619, T459_34492, T459_09765, T459_09498, T459_08898, T459_07933, T459_00387, T459_00826, T459_14281, T459_35261, Nad1, T459_34033, T459_32855, T459_30097, Nad7, T459_30218, T459_31186, T459_31464, Nad2, T459_28949, T459_28898, T459_25187, T459_25312, T459_25440, T459_25439, T459_25468, T459_23558, T459_23607, T459_22106, Nad5, Nad3, T459_16570, T459_17211, Nad4, T459_13661, T459_11763, T459_07592, T459_09783, T459_10997, T459_04960, T459_06898 -> Ubiquinone, and Acyl binding
T459_01412, T459_03167, T459_29172, T459_29094, T459_06619, T459_34492, T459_09765, T459_09498, T459_08898, T459_07933, T459_00387, T459_00826, T459_14281, T459_35261, T459_34033, T459_32855, T459_30097, T459_30218, T459_31464, T459_28949, T459_28898, T459_25187, T459_25312, T459_25440, T459_25439, T459_25468, T459_23558, T459_23607, T459_22106, T459_16570, T459_17211, T459_13661, T459_07592, T459_09783, T459_10997, T459_04960, T459_06898 -> Ubiquinone
T459_01412, T459_03167, T459_29172, T459_29094, T459_06619, T459_34492, T459_09765, T459_09498, T459_08898, T459_07933, T459_00387, T459_00826, T459_14281, T459_35261, T459_34033, T459_30218, T459_31464, T459_28898, T459_25187, T459_25312, T459_25468, T459_23558, T459_23607, T459_22106, T459_16570, T459_17211, T459_13661, T459_07592, T459_09783, T459_10997, T459_04960, T459_06898 -> Ubiquinone
T459_01412, T459_03167, T459_29172, T459_29094, T459_06619, T459_09765, T459_09498, T459_08898, T459_00387, T459_00826, T459_14281, T459_35261, T459_34033, T459_30218, T459_31464, T459_28898, T459_25468, T459_23607, T459_22106, T459_16570, T459_13661, T459_07592, T459_09783, T459_10997, T459_04960, T459_06898 -> Ubiquinone
T459_01412, T459_29172, T459_06619, T459_09765, T459_09498, T459_08898, T459_00387, T459_00826, T459_14281, T459_35261, T459_34033, T459_30218, T459_31464, T459_28898, T459_25468, T459_23607, T459_22106, T459_16570, T459_07592, T459_09783, T459_06898 -> Ubiquinone
T459_01412, T459_29172, T459_06619, T459_09765, T459_00387, T459_00826, T459_14281, T459_35261, T459_34033, T459_30218, T459_28898, T459_25468, T459_23607, T459_07592, T459_09783, T459_06898 -> Mitochondrial electron transport, NADH to ubiquinone, and Ubiquinone
T459_01412, T459_29172, T459_06619, T459_09765, T459_00387, T459_00826, T459_14281, T459_23607, T459_07592, T459_09783, T459_06898 -> Mixed, incl. Mitochondrial electron transport, NADH to ubiquinone, and NDUFA6, LYR domain
